Biotin biosynthesis in Actinacidiphila yanglinensis

Class: Cofactor biosynthesis. Proteins placed by automatic annotation (unreviewed entries).

Sub-pathway: 7,8-diaminononanoate from 8-amino-7-oxononanoate (SAM route)
Step 1 of 1: adenosylmethionine--8-amino-7-oxononanoate transaminase (EC 2.6.1.62). Genes: bioA (SAMN05216223_108293, A0A1H6CCT9)
  (8S)-8-amino-7-oxononanoate + S-adenosyl-L-methionine = S-adenosyl-4-methylsulfanyl-2-oxobutanoate + (7R,8S)-7,8-diammoniononanoate [RHEA:16861]

Sub-pathway: biotin from 7,8-diaminononanoate
Step 1 of 2: dethiobiotin synthase (EC 6.3.3.3). Genes: bioD (SAMN05216223_108296, A0A1H6CEG9)
  (7R,8S)-7,8-diammoniononanoate + CO2 + ATP = (4R,5S)-dethiobiotin + ADP + phosphate + 3 H(+) [RHEA:15805]
Step 2 of 2: biotin synthase (EC 2.8.1.6). Genes: bioB (SAMN05216223_108292, A0A1H6CCG7)
  (4R,5S)-dethiobiotin + (sulfur carrier)-SH + 2 reduced [2Fe-2S]-[ferredoxin] + 2 S-adenosyl-L-methionine = (sulfur carrier)-H + biotin + 2 5'-deoxyadenosine + 2 L-methionine + 2 oxidized [2Fe-2S]-[ferredoxin] [RHEA:22060]
